Cell cycle organisation > DNA replication > elongation > single-stranded-DNA binding RPA complex > component RPA3
Oryza sativa Kitaake, MapMan bin assignment (PLAZA 5.0)

Identifier: 13.2.3.5.3
Parent bin: Cell cycle organisation > DNA replication > elongation > single-stranded-DNA binding RPA complex

Genes assigned to this bin (1):
- OsKitaake01g106600
